Organism: Propionibacterium cyclohexanicum. Proteins placed by automatic annotation (unreviewed entries).

Sub-pathway: GMP from XMP (L-Gln route)
Step 1 of 1: GMP synthase (glutamine-hydrolyzing) (EC 6.3.5.2). Genes: guaA (SAMN05443377_103133, A0A1H9QID6)
  XMP + L-glutamine + ATP + H2O = GMP + L-glutamate + AMP + diphosphate + 2 H(+) [RHEA:11680]

Pathway: GMP biosynthesis (purine metabolism) in Propionibacterium cyclohexanicum.
